A KEGG organism pathway
Organism: Rhodococcus rhodochrous (Prokaryotes > Bacteria > Actinomycetota > Rhodococcus)
The steps and any description are KEGG's general ones. This genome's genes are matched to them by orthology.

[Reaction sequence 1]
(1) Propanoyl-CoA => (S)-Methylmalonyl-CoA. ATP + Propanoyl-CoA + HCO3- <=> ADP + Orthophosphate + (S)-Methylmalonyl-CoA (R01859, EC 6.4.1.3). Catalysed by acetyl-CoA/propionyl-CoA/long-chain acyl-CoA carboxylase, biotin carboxylase, biotin carboxyl carrier protein: accA1_2 (4535765_03381); acetyl-CoA/propionyl-CoA carboxylase carboxyl transferase subunit: accD5_3 (4535765_03065); propionyl-CoA/long-chain acyl-CoA carboxylase carboxyl transferase subunit: accD5_4 (4535765_03374); acyl-CoA carboxylase epsilon subunit: 4535765_03375.
(2) (S)-Methylmalonyl-CoA => (R)-Methylmalonyl-CoA. (R)-Methylmalonyl-CoA <=> (S)-Methylmalonyl-CoA (R02765, EC 5.1.99.1). Catalysed by methylmalonyl-CoA/ethylmalonyl-CoA epimerase: 4535765_01714.
(3) (R)-Methylmalonyl-CoA <=> Succinyl-CoA (R00833, EC 5.4.99.2). Catalysed by methylmalonyl-CoA mutase: mutA (4535765_02307), mutB_1 (4535765_02308); methylmalonyl-CoA mutase, N-terminal domain: mutB_2 (4535765_04392); methylmalonyl-CoA mutase, C-terminal domain: scpA_2 (4535765_04391).

[Reaction sequence 2 (genes listed for only part of it)]
(1) Acetyl-CoA + Oxaloacetate <=> Citrate. Citrate + CoA <=> Acetyl-CoA + H2O + Oxaloacetate (R00351, EC 2.3.3.1, 2.3.3.5). Catalysed by citrate synthase: citA (4535765_00932), gltA (4535765_00939), prpC (4535765_03917).
(2) Citrate <=> cis-Aconitate. Citrate <=> cis-Aconitate + H2O (R01325, EC 4.2.1.3). Catalysed by aconitate hydratase: acnA3_1 (4535765_01499), acnA (4535765_02245), acnA3_2 (4535765_03430).
(3) cis-Aconitate <=> Isocitrate. Isocitrate <=> cis-Aconitate + H2O (R01900, EC 4.2.1.3). Catalysed by aconitate hydratase: acnA3_1, acnA, acnA3_2.
(4) Isocitrate => Glyoxylate. Isocitrate <=> Succinate + Glyoxylate (R00479, EC 4.1.3.1). Catalysed by isocitrate/methylisocitrate lyase: aceA (4535765_03766).
(5) Acetyl-CoA + Glyoxylate <=> (S)-Malate. (S)-Malate + CoA <=> Acetyl-CoA + H2O + Glyoxylate (R00472, EC 2.3.3.9). Catalysed by malate synthase: glcB (4535765_02726).
(6) (S)-Malate <=> Oxaloacetate. Reaction R00342. No gene is listed for this step.

[Further reactions]
- Acetyl-CoA => Acetoacetyl-CoA. 2 Acetyl-CoA <=> CoA + Acetoacetyl-CoA (R00238, EC 2.3.1.16, 2.3.1.9). Catalysed by acetyl-CoA C-acetyltransferase: 4535765_00655, pcaF (4535765_00606), thlA_1 (4535765_00618), fadA_3 (4535765_00646), fadA_2 (4535765_00408), 4535765_01102, 4535765_01715, fadA_4 (4535765_01826), thlA_2 (4535765_01620), fadI (4535765_04197), bktB (4535765_04608), catF (4535765_04725), 4535765_04315, 4535765_02282.
- (2S)-Ethylmalonyl-CoA <=> (2R)-Ethylmalonyl-CoA (R09979, EC 5.1.99.1). Catalysed by methylmalonyl-CoA/ethylmalonyl-CoA epimerase: 4535765_01714.
- 2-Phosphoglycolate => Glycolate. 2-Phosphoglycolate + H2O <=> Glycolate + Orthophosphate (R01334, EC 3.1.3.18). Catalysed by phosphoglycolate phosphatase: 4535765_03052.
- Glycolate + Oxygen <=> Glyoxylate + Hydrogen peroxide (R00475, EC 1.1.3.15). Catalysed by glycolate dehydrogenase FAD-linked subunit: 4535765_03395.
- Hydrogen peroxide => Oxygen. 2 Hydrogen peroxide <=> Oxygen + 2 H2O (R00009, EC 1.11.1.6). Catalysed by catalase: katA (4535765_00067), katE (4535765_00078), cat (4535765_00447).
- Glycine => L-Serine. 5,10-Methylenetetrahydrofolate + Glycine + H2O <=> Tetrahydrofolate + L-Serine (R00945, EC 2.1.2.1). Catalysed by glycine hydroxymethyltransferase: glyA (4535765_01172).
- Glycine => Ammonia. Glycine + Tetrahydrofolate + NAD+ <=> 5,10-Methylenetetrahydrofolate + Ammonia + CO2 + NADH + H+ (R01221, EC 1.4.1.27). Catalysed by glycine cleavage system P protein (glycine dehydrogenase): gcvP (4535765_02729); dihydrolipoyl dehydrogenase: lpd (4535765_03787); glycine cleavage system T protein (aminomethyltransferase): gcvT_2 (4535765_03024); glycine cleavage system H protein: gcvH (4535765_02734).
- Formate <=> CO2. Formate + NAD+ <=> H+ + CO2 + NADH (R00519, EC 1.17.1.9). Catalysed by formate dehydrogenase major subunit: fdnG (4535765_01776), fdhA_1 (4535765_01777); formate dehydrogenase iron-sulfur subunit: fdoH (4535765_01775).
- 2-Oxoglutarate + Glyoxylate => 2-Hydroxy-3-oxoadipate. 2-Hydroxy-3-oxoadipate + CO2 <=> 2-Oxoglutarate + Glyoxylate (R00474, EC 2.2.1.5). Catalysed by multifunctional 2-oxoglutarate metabolism enzyme: sucA (4535765_01383).
- Glycolate => Glyoxylate. Glycolate + Acceptor <=> Glyoxylate + Reduced acceptor (R00476, EC 1.1.99.14). Catalysed by glycolate dehydrogenase FAD-linked subunit: 4535765_03395.
- L-Glutamate => L-Glutamine. ATP + L-Glutamate + Ammonia <=> ADP + Orthophosphate + L-Glutamine (R00253, EC 6.3.1.2). Catalysed by glutamine synthetase: glnT (4535765_01841), glnA1 (4535765_03031), glnA2_1 (4535765_03036), glnA2_2 (4535765_03822).
- D-Glycerate => 2-Phospho-D-glycerate. D-Glycerate + ATP <=> 2-Phospho-D-glycerate + ADP (R08572, EC 2.7.1.165). Catalysed by glycerate 2-kinase: glxK (4535765_01420).
- Acetate => Acetyl-CoA. ATP + Acetate + CoA <=> AMP + Diphosphate + Acetyl-CoA (R00235, EC 6.2.1.1). Catalysed by acetyl-CoA synthetase: acs_1 (4535765_00471), acs_2 (4535765_01944).
- N-Formylderivatives => Formate. Formamide + H2O <=> Formate + Ammonia (R00524, EC 3.5.1.49). Catalysed by formamidase: amdA (4535765_01213).
- N-Formylderivatives => Formate. 10-Formyltetrahydrofolate + H2O <=> Formate + Tetrahydrofolate (R00944, EC 3.5.1.10). Catalysed by formyltetrahydrofolate deformylase: purU (4535765_03725).
- N-Formylderivatives => Formate. L-Formylkynurenine + H2O <=> Formate + L-Kynurenine (R01959, EC 3.5.1.9). Catalysed by arylformamidase: kynB_1 (4535765_03821).

[Compounds on the reference map, across all species]
Oxygen; CO2; Ammonia; Pyruvate; Acetyl-CoA; L-Glutamate; 2-Oxoglutarate; Hydrogen peroxide; Acetate; Oxaloacetate; Glycine; Succinate; Glyoxylate; Formate; L-Glutamine; L-Serine; Succinyl-CoA; Propanoyl-CoA; Glycerone phosphate; Butanoyl-CoA; (S)-Malate; Citrate; Glycolate; Hydroxypyruvate; 3-Phospho-D-glycerate; Oxalate; D-Glycerate; Glycolaldehyde; Isocitrate; Oxalyl-CoA; Acetoacetyl-CoA; cis-Aconitate; meso-Tartaric acid; 2-Phospho-D-glycerate; (S)-Methylmalonyl-CoA; Formyl-CoA; Crotonoyl-CoA; Pentanoyl-CoA; (R,R)-Tartaric acid; Dihydroxyfumarate; 2-Phosphoglycolate; 4-Hydroxy-2-oxoglutarate; 2-Hydroxy-3-oxopropanoate; D-Ribulose 1,5-bisphosphate; (R)-Methylmalonyl-CoA; Ethylene glycol; Mesaconate; 3-Ethylmalate; 3-Oxalomalate; 3-Propylmalate; Formyl phosphate; 2-Hydroxy-3-oxoadipate; 2-Hydroxy-3-oxosuccinate; trans-2,3-Epoxysuccinate; (R)-3-Hydroxybutanoyl-CoA; L-threo-3-Methylaspartate; L-Malyl-CoA; L-erythro-3-Methylmalyl-CoA; 2-Methylfumaryl-CoA; N-Formylderivatives; (2S)-Ethylmalonyl-CoA; (2S)-Methylsuccinyl-CoA; (2R)-Ethylmalonyl-CoA; D-Ribulose 1-phosphate

This pathway is Glyoxylate and dicarboxylate metabolism - Rhodococcus rhodochrous.
KEGG pathway rrt00630
Class: Metabolism > Carbohydrate metabolism

[Modules complete in this genome]
- Propanoyl-CoA metabolism, propanoyl-CoA => succinyl-CoA (M00741)
- Glycine cleavage system (M00621)

[Related pathways]
- Glycolysis / Gluconeogenesis; Citrate cycle (TCA cycle); Pentose phosphate pathway; Ascorbate and aldarate metabolism; Fatty acid degradation; Purine metabolism; Alanine, aspartate and glutamate metabolism; Glycine, serine and threonine metabolism; Pyruvate metabolism; Carbon fixation by Calvin cycle; Vitamin B6 metabolism; Nitrogen metabolism
